One subsystem of ecModel_batch_improved (Yeast-Species-GEMs, ec_Naumovozyma_castellii_GEM), a genome-scale metabolic model of Naumovozyma castellii: 973 reactions and 40 genes (part 7 of 8).

reaction | equation | compartment | EC | gene rule | PMID
MLCL (2-18:1, 3-16:0, 4-18:1):PC (1-16:1, 2-16:1) acyltransferase, mitochondrial membrane (reversible) | cardiolipin (1-16:1, 2-18:1, 3-16:0, 4-18:1) + 1-acylglycerophosphocholine (16:1) -> monolysocardiolipin (2-18:1, 3-16:0, 4-18:1) + phosphatidylcholine (1-16:1, 2-16:1) | mitochondrial membrane | 2.3.1.23 | G0VH57_NAUCC | -
MLCL (2-18:1, 3-16:0, 4-18:1):PC (1-18:0, 2-16:1) acyltransferase, mitochondrial membrane | monolysocardiolipin (2-18:1, 3-16:0, 4-18:1) + phosphatidylcholine (1-18:0, 2-16:1) -> cardiolipin (1-16:1, 2-18:1, 3-16:0, 4-18:1) + 1-acylglycerophosphocholine (18:0) | mitochondrial membrane | 2.3.1.23 | G0VH57_NAUCC | -
MLCL (2-18:1, 3-16:0, 4-18:1):PC (1-18:0, 2-16:1) acyltransferase, mitochondrial membrane (reversible) | cardiolipin (1-16:1, 2-18:1, 3-16:0, 4-18:1) + 1-acylglycerophosphocholine (18:0) -> monolysocardiolipin (2-18:1, 3-16:0, 4-18:1) + phosphatidylcholine (1-18:0, 2-16:1) | mitochondrial membrane | 2.3.1.23 | G0VH57_NAUCC | -
MLCL (2-18:1, 3-16:0, 4-18:1):PC (1-18:1, 2-16:1) acyltransferase, mitochondrial membrane | monolysocardiolipin (2-18:1, 3-16:0, 4-18:1) + phosphatidylcholine (1-18:1, 2-16:1) -> cardiolipin (1-16:1, 2-18:1, 3-16:0, 4-18:1) + 1-acylglycerophosphocholine (18:1) | mitochondrial membrane | 2.3.1.23 | G0VH57_NAUCC | -
MLCL (2-18:1, 3-16:0, 4-18:1):PC (1-18:1, 2-16:1) acyltransferase, mitochondrial membrane (reversible) | cardiolipin (1-16:1, 2-18:1, 3-16:0, 4-18:1) + 1-acylglycerophosphocholine (18:1) -> monolysocardiolipin (2-18:1, 3-16:0, 4-18:1) + phosphatidylcholine (1-18:1, 2-16:1) | mitochondrial membrane | 2.3.1.23 | G0VH57_NAUCC | -
MLCL (2-18:1, 3-16:0, 4-18:1):PC (1-16:1, 2-18:1) acyltransferase, mitochondrial membrane | monolysocardiolipin (2-18:1, 3-16:0, 4-18:1) + phosphatidylcholine (1-16:1, 2-18:1) -> 1-acylglycerophosphocholine (16:1) + cardiolipin (1-18:1, 2-18:1, 3-16:0, 4-18:1) | mitochondrial membrane | 2.3.1.23 | G0VH57_NAUCC | -
MLCL (2-18:1, 3-16:0, 4-18:1):PC (1-16:1, 2-18:1) acyltransferase, mitochondrial membrane (reversible) | 1-acylglycerophosphocholine (16:1) + cardiolipin (1-18:1, 2-18:1, 3-16:0, 4-18:1) -> monolysocardiolipin (2-18:1, 3-16:0, 4-18:1) + phosphatidylcholine (1-16:1, 2-18:1) | mitochondrial membrane | 2.3.1.23 | G0VH57_NAUCC | -
MLCL (2-18:1, 3-16:0, 4-18:1):PC (1-18:0, 2-18:1) acyltransferase, mitochondrial membrane | monolysocardiolipin (2-18:1, 3-16:0, 4-18:1) + phosphatidylcholine (1-18:0, 2-18:1) -> 1-acylglycerophosphocholine (18:0) + cardiolipin (1-18:1, 2-18:1, 3-16:0, 4-18:1) | mitochondrial membrane | 2.3.1.23 | G0VH57_NAUCC | -
MLCL (2-18:1, 3-18:0, 4-16:1):PC (1-18:0, 2-18:1) acyltransferase, mitochondrial membrane (reversible) | 1-acylglycerophosphocholine (18:0) + cardiolipin (1-18:1, 2-18:1, 3-18:0, 4-16:1) -> monolysocardiolipin (2-18:1, 3-18:0, 4-16:1) + phosphatidylcholine (1-18:0, 2-18:1) | mitochondrial membrane | 2.3.1.23 | G0VH57_NAUCC | -
MLCL (2-18:1, 3-16:1, 4-18:1):PC (1-18:0, 2-18:1) acyltransferase, mitochondrial membrane | monolysocardiolipin (2-18:1, 3-16:1, 4-18:1) + phosphatidylcholine (1-18:0, 2-18:1) -> 1-acylglycerophosphocholine (18:0) + cardiolipin (1-18:1, 2-18:1, 3-16:1, 4-18:1) | mitochondrial membrane | 2.3.1.23 | G0VH57_NAUCC | -
MLCL (2-18:1, 3-18:1, 4-16:1):PC (1-18:0, 2-18:1) acyltransferase, mitochondrial membrane (reversible) | 1-acylglycerophosphocholine (18:0) + cardiolipin (1-18:1, 2-18:1, 3-18:1, 4-16:1) -> monolysocardiolipin (2-18:1, 3-18:1, 4-16:1) + phosphatidylcholine (1-18:0, 2-18:1) | mitochondrial membrane | 2.3.1.23 | G0VH57_NAUCC | -
MLCL (1-16:0, 2-16:1, 4-16:1):PC (1-18:0, 2-18:1) acyltransferase, mitochondrial membrane | monolysocardiolipin (1-16:0, 2-16:1, 4-16:1) + phosphatidylcholine (1-18:0, 2-18:1) -> cardiolipin (1-16:0, 2-16:1, 3-18:1, 4-16:1) + 1-acylglycerophosphocholine (18:0) | mitochondrial membrane | 2.3.1.23 | G0VH57_NAUCC | -
CL (1-16:0, 2-16:1, 3-18:1, 4-16:1) phospholipase (1-position), mitochondrial membrane | H2O + cardiolipin (1-16:0, 2-16:1, 3-18:1, 4-16:1) -> H+ + palmitate + monolysocardiolipin (2-16:1, 3-18:1, 4-16:1) | mitochondrial membrane | 3.5.1.- | G0VF91_NAUCC | -
MLCL (1-16:0, 2-16:1, 4-16:1):PC (1-16:0, 2-18:1) acyltransferase, mitochondrial membrane (reversible) | cardiolipin (1-16:0, 2-16:1, 3-18:1, 4-16:1) + 1-acylglycerophosphocholine (16:0) -> monolysocardiolipin (1-16:0, 2-16:1, 4-16:1) + phosphatidylcholine (1-16:0, 2-18:1) | mitochondrial membrane | 2.3.1.23 | G0VH57_NAUCC | -
MLCL (1-16:0, 2-16:1, 4-16:1):PC (1-16:0, 2-16:1) acyltransferase, mitochondrial membrane | monolysocardiolipin (1-16:0, 2-16:1, 4-16:1) + phosphatidylcholine (1-16:0, 2-16:1) -> cardiolipin (1-16:0, 2-16:1, 3-16:1, 4-16:1) + 1-acylglycerophosphocholine (16:0) | mitochondrial membrane | 2.3.1.23 | G0VH57_NAUCC | -
CL (1-16:0, 2-16:1, 3-16:1, 4-16:1) phospholipase (1-position), mitochondrial membrane | H2O + cardiolipin (1-16:0, 2-16:1, 3-16:1, 4-16:1) -> H+ + palmitate + monolysocardiolipin (2-16:1, 3-16:1, 4-16:1) | mitochondrial membrane | 3.5.1.- | G0VF91_NAUCC | -
MLCL (1-16:0, 2-16:1, 4-16:1):PC (1-16:0, 2-16:1) acyltransferase, mitochondrial membrane (reversible) | cardiolipin (1-16:0, 2-16:1, 3-16:1, 4-16:1) + 1-acylglycerophosphocholine (16:0) -> monolysocardiolipin (1-16:0, 2-16:1, 4-16:1) + phosphatidylcholine (1-16:0, 2-16:1) | mitochondrial membrane | 2.3.1.23 | G0VH57_NAUCC | -
MLCL (1-16:0, 2-16:1, 4-16:1):PC (1-16:1, 2-16:1) acyltransferase, mitochondrial membrane | monolysocardiolipin (1-16:0, 2-16:1, 4-16:1) + phosphatidylcholine (1-16:1, 2-16:1) -> cardiolipin (1-16:0, 2-16:1, 3-16:1, 4-16:1) + 1-acylglycerophosphocholine (16:1) | mitochondrial membrane | 2.3.1.23 | G0VH57_NAUCC | -
MLCL (1-16:0, 2-16:1, 4-16:1):PC (1-16:1, 2-16:1) acyltransferase, mitochondrial membrane (reversible) | cardiolipin (1-16:0, 2-16:1, 3-16:1, 4-16:1) + 1-acylglycerophosphocholine (16:1) -> monolysocardiolipin (1-16:0, 2-16:1, 4-16:1) + phosphatidylcholine (1-16:1, 2-16:1) | mitochondrial membrane | 2.3.1.23 | G0VH57_NAUCC | -
MLCL (1-16:0, 2-16:1, 4-16:1):PC (1-18:0, 2-16:1) acyltransferase, mitochondrial membrane | monolysocardiolipin (1-16:0, 2-16:1, 4-16:1) + phosphatidylcholine (1-18:0, 2-16:1) -> cardiolipin (1-16:0, 2-16:1, 3-16:1, 4-16:1) + 1-acylglycerophosphocholine (18:0) | mitochondrial membrane | 2.3.1.23 | G0VH57_NAUCC | -
MLCL (1-16:0, 2-16:1, 4-16:1):PC (1-18:0, 2-16:1) acyltransferase, mitochondrial membrane (reversible) | cardiolipin (1-16:0, 2-16:1, 3-16:1, 4-16:1) + 1-acylglycerophosphocholine (18:0) -> monolysocardiolipin (1-16:0, 2-16:1, 4-16:1) + phosphatidylcholine (1-18:0, 2-16:1) | mitochondrial membrane | 2.3.1.23 | G0VH57_NAUCC | -
MLCL (1-16:0, 2-16:1, 4-16:1):PC (1-18:1, 2-16:1) acyltransferase, mitochondrial membrane | monolysocardiolipin (1-16:0, 2-16:1, 4-16:1) + phosphatidylcholine (1-18:1, 2-16:1) -> cardiolipin (1-16:0, 2-16:1, 3-16:1, 4-16:1) + 1-acylglycerophosphocholine (18:1) | mitochondrial membrane | 2.3.1.23 | G0VH57_NAUCC | -
MLCL (1-16:0, 2-16:1, 4-16:1):PC (1-18:1, 2-16:1) acyltransferase, mitochondrial membrane (reversible) | cardiolipin (1-16:0, 2-16:1, 3-16:1, 4-16:1) + 1-acylglycerophosphocholine (18:1) -> monolysocardiolipin (1-16:0, 2-16:1, 4-16:1) + phosphatidylcholine (1-18:1, 2-16:1) | mitochondrial membrane | 2.3.1.23 | G0VH57_NAUCC | -
MLCL (1-16:0, 2-16:1, 4-16:1):PC (1-16:0, 2-18:1) acyltransferase, mitochondrial membrane | monolysocardiolipin (1-16:0, 2-16:1, 4-16:1) + phosphatidylcholine (1-16:0, 2-18:1) -> cardiolipin (1-16:0, 2-16:1, 3-18:1, 4-16:1) + 1-acylglycerophosphocholine (16:0) | mitochondrial membrane | 2.3.1.23 | G0VH57_NAUCC | -
MLCL (1-16:0, 2-16:1, 4-16:1):PC (1-16:1, 2-18:1) acyltransferase, mitochondrial membrane (reversible) | cardiolipin (1-16:0, 2-16:1, 3-18:1, 4-16:1) + 1-acylglycerophosphocholine (16:1) -> monolysocardiolipin (1-16:0, 2-16:1, 4-16:1) + phosphatidylcholine (1-16:1, 2-18:1) | mitochondrial membrane | 2.3.1.23 | G0VH57_NAUCC | -
MLCL (1-16:0, 2-16:1, 4-16:1):PC (1-16:1, 2-18:1) acyltransferase, mitochondrial membrane | monolysocardiolipin (1-16:0, 2-16:1, 4-16:1) + phosphatidylcholine (1-16:1, 2-18:1) -> cardiolipin (1-16:0, 2-16:1, 3-18:1, 4-16:1) + 1-acylglycerophosphocholine (16:1) | mitochondrial membrane | 2.3.1.23 | G0VH57_NAUCC | -
MLCL (1-16:0, 2-16:1, 4-16:1):PC (1-18:0, 2-18:1) acyltransferase, mitochondrial membrane (reversible) | cardiolipin (1-16:0, 2-16:1, 3-18:1, 4-16:1) + 1-acylglycerophosphocholine (18:0) -> monolysocardiolipin (1-16:0, 2-16:1, 4-16:1) + phosphatidylcholine (1-18:0, 2-18:1) | mitochondrial membrane | 2.3.1.23 | G0VH57_NAUCC | -
MLCL (1-16:0, 2-16:1, 4-16:1):PC (1-18:1, 2-18:1) acyltransferase, mitochondrial membrane | monolysocardiolipin (1-16:0, 2-16:1, 4-16:1) + phosphatidylcholine (1-18:1, 2-18:1) -> cardiolipin (1-16:0, 2-16:1, 3-18:1, 4-16:1) + 1-acylglycerophosphocholine (18:1) | mitochondrial membrane | 2.3.1.23 | G0VH57_NAUCC | -
MLCL (1-16:0, 2-16:1, 4-16:1):PC (1-18:1, 2-18:1) acyltransferase, mitochondrial membrane (reversible) | cardiolipin (1-16:0, 2-16:1, 3-18:1, 4-16:1) + 1-acylglycerophosphocholine (18:1) -> monolysocardiolipin (1-16:0, 2-16:1, 4-16:1) + phosphatidylcholine (1-18:1, 2-18:1) | mitochondrial membrane | 2.3.1.23 | G0VH57_NAUCC | -
MLCL (2-18:1, 3-16:0, 4-18:1):PC (1-18:1, 2-18:1) acyltransferase, mitochondrial membrane | monolysocardiolipin (2-18:1, 3-16:0, 4-18:1) + phosphatidylcholine (1-18:1, 2-18:1) -> 1-acylglycerophosphocholine (18:1) + cardiolipin (1-18:1, 2-18:1, 3-16:0, 4-18:1) | mitochondrial membrane | 2.3.1.23 | G0VH57_NAUCC | -
MLCL (2-18:1, 3-18:1, 4-16:1):PC (1-18:1, 2-18:1) acyltransferase, mitochondrial membrane (reversible) | 1-acylglycerophosphocholine (18:1) + cardiolipin (1-18:1, 2-18:1, 3-18:1, 4-16:1) -> monolysocardiolipin (2-18:1, 3-18:1, 4-16:1) + phosphatidylcholine (1-18:1, 2-18:1) | mitochondrial membrane | 2.3.1.23 | G0VH57_NAUCC | -
MLCL (2-18:1, 3-16:1, 4-18:1):PC (1-18:1, 2-18:1) acyltransferase, mitochondrial membrane | monolysocardiolipin (2-18:1, 3-16:1, 4-18:1) + phosphatidylcholine (1-18:1, 2-18:1) -> 1-acylglycerophosphocholine (18:1) + cardiolipin (1-18:1, 2-18:1, 3-16:1, 4-18:1) | mitochondrial membrane | 2.3.1.23 | G0VH57_NAUCC | -
MLCL (2-18:1, 3-16:0, 4-18:1):PC (1-18:1, 2-18:1) acyltransferase, mitochondrial membrane (reversible) | 1-acylglycerophosphocholine (18:1) + cardiolipin (1-18:1, 2-18:1, 3-16:0, 4-18:1) -> monolysocardiolipin (2-18:1, 3-16:0, 4-18:1) + phosphatidylcholine (1-18:1, 2-18:1) | mitochondrial membrane | 2.3.1.23 | G0VH57_NAUCC | -
MLCL (1-16:0, 2-16:1, 4-18:1):PC (1-18:1, 2-18:1) acyltransferase, mitochondrial membrane | monolysocardiolipin (1-16:0, 2-16:1, 4-18:1) + phosphatidylcholine (1-18:1, 2-18:1) -> 1-acylglycerophosphocholine (18:1) + cardiolipin (1-16:0, 2-16:1, 3-18:1, 4-18:1) | mitochondrial membrane | 2.3.1.23 | G0VH57_NAUCC | -
MLCL (2-18:1, 3-16:1, 4-18:1):PC (1-18:1, 2-18:1) acyltransferase, mitochondrial membrane (reversible) | 1-acylglycerophosphocholine (18:1) + cardiolipin (1-18:1, 2-18:1, 3-16:1, 4-18:1) -> monolysocardiolipin (2-18:1, 3-16:1, 4-18:1) + phosphatidylcholine (1-18:1, 2-18:1) | mitochondrial membrane | 2.3.1.23 | G0VH57_NAUCC | -
MLCL (2-18:1, 3-16:1, 4-18:1):PC (1-16:0, 2-18:1) acyltransferase, mitochondrial membrane | monolysocardiolipin (2-18:1, 3-16:1, 4-18:1) + phosphatidylcholine (1-16:0, 2-18:1) -> 1-acylglycerophosphocholine (16:0) + cardiolipin (1-18:1, 2-18:1, 3-16:1, 4-18:1) | mitochondrial membrane | 2.3.1.23 | G0VH57_NAUCC | -
MLCL (2-18:1, 3-16:1, 4-18:1):PC (1-16:0, 2-18:1) acyltransferase, mitochondrial membrane (reversible) | 1-acylglycerophosphocholine (16:0) + cardiolipin (1-18:1, 2-18:1, 3-16:1, 4-18:1) -> monolysocardiolipin (2-18:1, 3-16:1, 4-18:1) + phosphatidylcholine (1-16:0, 2-18:1) | mitochondrial membrane | 2.3.1.23 | G0VH57_NAUCC | -
MLCL (2-18:1, 3-16:1, 4-18:1):PC (1-16:1, 2-18:1) acyltransferase, mitochondrial membrane | monolysocardiolipin (2-18:1, 3-16:1, 4-18:1) + phosphatidylcholine (1-16:1, 2-18:1) -> 1-acylglycerophosphocholine (16:1) + cardiolipin (1-18:1, 2-18:1, 3-16:1, 4-18:1) | mitochondrial membrane | 2.3.1.23 | G0VH57_NAUCC | -
MLCL (2-18:1, 3-16:1, 4-18:1):PC (1-16:1, 2-18:1) acyltransferase, mitochondrial membrane (reversible) | 1-acylglycerophosphocholine (16:1) + cardiolipin (1-18:1, 2-18:1, 3-16:1, 4-18:1) -> monolysocardiolipin (2-18:1, 3-16:1, 4-18:1) + phosphatidylcholine (1-16:1, 2-18:1) | mitochondrial membrane | 2.3.1.23 | G0VH57_NAUCC | -
MLCL (1-16:0, 2-16:1, 4-18:1):PC (1-16:1, 2-18:1) acyltransferase, mitochondrial membrane | monolysocardiolipin (1-16:0, 2-16:1, 4-18:1) + phosphatidylcholine (1-16:1, 2-18:1) -> 1-acylglycerophosphocholine (16:1) + cardiolipin (1-16:0, 2-16:1, 3-18:1, 4-18:1) | mitochondrial membrane | 2.3.1.23 | G0VH57_NAUCC | -
MLCL (1-16:0, 2-16:1, 4-18:1):PC (1-16:1, 2-16:1) acyltransferase, mitochondrial membrane (reversible) | cardiolipin (1-16:0, 2-16:1, 3-16:1, 4-18:1) + 1-acylglycerophosphocholine (16:1) -> monolysocardiolipin (1-16:0, 2-16:1, 4-18:1) + phosphatidylcholine (1-16:1, 2-16:1) | mitochondrial membrane | 2.3.1.23 | G0VH57_NAUCC | -
MLCL (1-16:0, 2-16:1, 4-18:1):PC (1-16:0, 2-16:1) acyltransferase, mitochondrial membrane | monolysocardiolipin (1-16:0, 2-16:1, 4-18:1) + phosphatidylcholine (1-16:0, 2-16:1) -> cardiolipin (1-16:0, 2-16:1, 3-16:1, 4-18:1) + 1-acylglycerophosphocholine (16:0) | mitochondrial membrane | 2.3.1.23 | G0VH57_NAUCC | -
CL (1-16:0, 2-16:1, 3-16:1, 4-18:1) phospholipase (1-position), mitochondrial membrane | H2O + cardiolipin (1-16:0, 2-16:1, 3-16:1, 4-18:1) -> H+ + palmitate + monolysocardiolipin (2-16:1, 3-16:1, 4-18:1) | mitochondrial membrane | 3.5.1.- | G0VF91_NAUCC | -
MLCL (1-16:0, 2-16:1, 4-18:1):PC (1-16:0, 2-16:1) acyltransferase, mitochondrial membrane (reversible) | cardiolipin (1-16:0, 2-16:1, 3-16:1, 4-18:1) + 1-acylglycerophosphocholine (16:0) -> monolysocardiolipin (1-16:0, 2-16:1, 4-18:1) + phosphatidylcholine (1-16:0, 2-16:1) | mitochondrial membrane | 2.3.1.23 | G0VH57_NAUCC | -
MLCL (1-16:0, 2-16:1, 4-18:1):PC (1-16:1, 2-16:1) acyltransferase, mitochondrial membrane | monolysocardiolipin (1-16:0, 2-16:1, 4-18:1) + phosphatidylcholine (1-16:1, 2-16:1) -> cardiolipin (1-16:0, 2-16:1, 3-16:1, 4-18:1) + 1-acylglycerophosphocholine (16:1) | mitochondrial membrane | 2.3.1.23 | G0VH57_NAUCC | -
MLCL (1-16:0, 2-16:1, 4-18:1):PC (1-18:0, 2-16:1) acyltransferase, mitochondrial membrane (reversible) | cardiolipin (1-16:0, 2-16:1, 3-16:1, 4-18:1) + 1-acylglycerophosphocholine (18:0) -> monolysocardiolipin (1-16:0, 2-16:1, 4-18:1) + phosphatidylcholine (1-18:0, 2-16:1) | mitochondrial membrane | 2.3.1.23 | G0VH57_NAUCC | -
MLCL (1-16:0, 2-16:1, 4-18:1):PC (1-18:0, 2-16:1) acyltransferase, mitochondrial membrane | monolysocardiolipin (1-16:0, 2-16:1, 4-18:1) + phosphatidylcholine (1-18:0, 2-16:1) -> cardiolipin (1-16:0, 2-16:1, 3-16:1, 4-18:1) + 1-acylglycerophosphocholine (18:0) | mitochondrial membrane | 2.3.1.23 | G0VH57_NAUCC | -
MLCL (1-16:0, 2-16:1, 4-18:1):PC (1-18:1, 2-16:1) acyltransferase, mitochondrial membrane (reversible) | cardiolipin (1-16:0, 2-16:1, 3-16:1, 4-18:1) + 1-acylglycerophosphocholine (18:1) -> monolysocardiolipin (1-16:0, 2-16:1, 4-18:1) + phosphatidylcholine (1-18:1, 2-16:1) | mitochondrial membrane | 2.3.1.23 | G0VH57_NAUCC | -
MLCL (1-16:0, 2-16:1, 4-18:1):PC (1-18:1, 2-16:1) acyltransferase, mitochondrial membrane | monolysocardiolipin (1-16:0, 2-16:1, 4-18:1) + phosphatidylcholine (1-18:1, 2-16:1) -> cardiolipin (1-16:0, 2-16:1, 3-16:1, 4-18:1) + 1-acylglycerophosphocholine (18:1) | mitochondrial membrane | 2.3.1.23 | G0VH57_NAUCC | -
MLCL (1-16:0, 2-16:1, 4-18:1):PC (1-18:1, 2-18:1) acyltransferase, mitochondrial membrane (reversible) | 1-acylglycerophosphocholine (18:1) + cardiolipin (1-16:0, 2-16:1, 3-18:1, 4-18:1) -> monolysocardiolipin (1-16:0, 2-16:1, 4-18:1) + phosphatidylcholine (1-18:1, 2-18:1) | mitochondrial membrane | 2.3.1.23 | G0VH57_NAUCC | -
MLCL (1-16:0, 2-16:1, 4-18:1):PC (1-16:0, 2-18:1) acyltransferase, mitochondrial membrane | monolysocardiolipin (1-16:0, 2-16:1, 4-18:1) + phosphatidylcholine (1-16:0, 2-18:1) -> 1-acylglycerophosphocholine (16:0) + cardiolipin (1-16:0, 2-16:1, 3-18:1, 4-18:1) | mitochondrial membrane | 2.3.1.23 | G0VH57_NAUCC | -
MLCL (1-16:0, 2-16:1, 4-18:1):PC (1-16:0, 2-18:1) acyltransferase, mitochondrial membrane (reversible) | 1-acylglycerophosphocholine (16:0) + cardiolipin (1-16:0, 2-16:1, 3-18:1, 4-18:1) -> monolysocardiolipin (1-16:0, 2-16:1, 4-18:1) + phosphatidylcholine (1-16:0, 2-18:1) | mitochondrial membrane | 2.3.1.23 | G0VH57_NAUCC | -
MLCL (1-16:0, 2-16:1, 4-18:1):PC (1-18:0, 2-18:1) acyltransferase, mitochondrial membrane | monolysocardiolipin (1-16:0, 2-16:1, 4-18:1) + phosphatidylcholine (1-18:0, 2-18:1) -> 1-acylglycerophosphocholine (18:0) + cardiolipin (1-16:0, 2-16:1, 3-18:1, 4-18:1) | mitochondrial membrane | 2.3.1.23 | G0VH57_NAUCC | -
MLCL (2-18:1, 3-16:0, 4-18:1):PC (1-18:0, 2-18:1) acyltransferase, mitochondrial membrane (reversible) | 1-acylglycerophosphocholine (18:0) + cardiolipin (1-18:1, 2-18:1, 3-16:0, 4-18:1) -> monolysocardiolipin (2-18:1, 3-16:0, 4-18:1) + phosphatidylcholine (1-18:0, 2-18:1) | mitochondrial membrane | 2.3.1.23 | G0VH57_NAUCC | -
MLCL (1-16:1, 2-16:1, 4-18:1):PC (1-18:0, 2-18:1) acyltransferase, mitochondrial membrane | monolysocardiolipin (1-16:1, 2-16:1, 4-18:1) + phosphatidylcholine (1-18:0, 2-18:1) -> 1-acylglycerophosphocholine (18:0) + cardiolipin (1-16:1, 2-16:1, 3-18:1, 4-18:1) | mitochondrial membrane | 2.3.1.23 | G0VH57_NAUCC | -
MLCL (2-18:1, 3-16:1, 4-18:1):PC (1-18:0, 2-18:1) acyltransferase, mitochondrial membrane (reversible) | 1-acylglycerophosphocholine (18:0) + cardiolipin (1-18:1, 2-18:1, 3-16:1, 4-18:1) -> monolysocardiolipin (2-18:1, 3-16:1, 4-18:1) + phosphatidylcholine (1-18:0, 2-18:1) | mitochondrial membrane | 2.3.1.23 | G0VH57_NAUCC | -
MLCL (1-18:0, 2-16:1, 4-16:1):PC (1-18:0, 2-18:1) acyltransferase, mitochondrial membrane | monolysocardiolipin (1-18:0, 2-16:1, 4-16:1) + phosphatidylcholine (1-18:0, 2-18:1) -> cardiolipin (1-18:0, 2-16:1, 3-18:1, 4-16:1) + 1-acylglycerophosphocholine (18:0) | mitochondrial membrane | 2.3.1.23 | G0VH57_NAUCC | -
CL (1-18:0, 2-16:1, 3-18:1, 4-16:1) phospholipase (1-position), mitochondrial membrane | H2O + cardiolipin (1-18:0, 2-16:1, 3-18:1, 4-16:1) -> H+ + monolysocardiolipin (2-16:1, 3-18:1, 4-16:1) + stearate | mitochondrial membrane | 3.5.1.- | G0VF91_NAUCC | -
MLCL (1-18:0, 2-16:1, 4-16:1):PC (1-16:0, 2-18:1) acyltransferase, mitochondrial membrane (reversible) | cardiolipin (1-18:0, 2-16:1, 3-18:1, 4-16:1) + 1-acylglycerophosphocholine (16:0) -> monolysocardiolipin (1-18:0, 2-16:1, 4-16:1) + phosphatidylcholine (1-16:0, 2-18:1) | mitochondrial membrane | 2.3.1.23 | G0VH57_NAUCC | -
MLCL (1-18:0, 2-16:1, 4-16:1):PC (1-16:0, 2-16:1) acyltransferase, mitochondrial membrane | monolysocardiolipin (1-18:0, 2-16:1, 4-16:1) + phosphatidylcholine (1-16:0, 2-16:1) -> cardiolipin (1-18:0, 2-16:1, 3-16:1, 4-16:1) + 1-acylglycerophosphocholine (16:0) | mitochondrial membrane | 2.3.1.23 | G0VH57_NAUCC | -
CL (1-18:0, 2-16:1, 3-16:1, 4-16:1) phospholipase (1-position), mitochondrial membrane | H2O + cardiolipin (1-18:0, 2-16:1, 3-16:1, 4-16:1) -> H+ + monolysocardiolipin (2-16:1, 3-16:1, 4-16:1) + stearate | mitochondrial membrane | 3.5.1.- | G0VF91_NAUCC | -
MLCL (1-18:0, 2-16:1, 4-16:1):PC (1-16:0, 2-16:1) acyltransferase, mitochondrial membrane (reversible) | cardiolipin (1-18:0, 2-16:1, 3-16:1, 4-16:1) + 1-acylglycerophosphocholine (16:0) -> monolysocardiolipin (1-18:0, 2-16:1, 4-16:1) + phosphatidylcholine (1-16:0, 2-16:1) | mitochondrial membrane | 2.3.1.23 | G0VH57_NAUCC | -
MLCL (1-18:0, 2-16:1, 4-16:1):PC (1-16:1, 2-16:1) acyltransferase, mitochondrial membrane | monolysocardiolipin (1-18:0, 2-16:1, 4-16:1) + phosphatidylcholine (1-16:1, 2-16:1) -> cardiolipin (1-18:0, 2-16:1, 3-16:1, 4-16:1) + 1-acylglycerophosphocholine (16:1) | mitochondrial membrane | 2.3.1.23 | G0VH57_NAUCC | -
MLCL (1-18:0, 2-16:1, 4-16:1):PC (1-16:1, 2-16:1) acyltransferase, mitochondrial membrane (reversible) | cardiolipin (1-18:0, 2-16:1, 3-16:1, 4-16:1) + 1-acylglycerophosphocholine (16:1) -> monolysocardiolipin (1-18:0, 2-16:1, 4-16:1) + phosphatidylcholine (1-16:1, 2-16:1) | mitochondrial membrane | 2.3.1.23 | G0VH57_NAUCC | -
MLCL (1-18:0, 2-16:1, 4-16:1):PC (1-18:0, 2-16:1) acyltransferase, mitochondrial membrane | monolysocardiolipin (1-18:0, 2-16:1, 4-16:1) + phosphatidylcholine (1-18:0, 2-16:1) -> cardiolipin (1-18:0, 2-16:1, 3-16:1, 4-16:1) + 1-acylglycerophosphocholine (18:0) | mitochondrial membrane | 2.3.1.23 | G0VH57_NAUCC | -
MLCL (1-18:0, 2-16:1, 4-16:1):PC (1-18:0, 2-16:1) acyltransferase, mitochondrial membrane (reversible) | cardiolipin (1-18:0, 2-16:1, 3-16:1, 4-16:1) + 1-acylglycerophosphocholine (18:0) -> monolysocardiolipin (1-18:0, 2-16:1, 4-16:1) + phosphatidylcholine (1-18:0, 2-16:1) | mitochondrial membrane | 2.3.1.23 | G0VH57_NAUCC | -
MLCL (1-18:0, 2-16:1, 4-16:1):PC (1-18:1, 2-16:1) acyltransferase, mitochondrial membrane | monolysocardiolipin (1-18:0, 2-16:1, 4-16:1) + phosphatidylcholine (1-18:1, 2-16:1) -> cardiolipin (1-18:0, 2-16:1, 3-16:1, 4-16:1) + 1-acylglycerophosphocholine (18:1) | mitochondrial membrane | 2.3.1.23 | G0VH57_NAUCC | -
MLCL (1-18:0, 2-16:1, 4-16:1):PC (1-18:1, 2-16:1) acyltransferase, mitochondrial membrane (reversible) | cardiolipin (1-18:0, 2-16:1, 3-16:1, 4-16:1) + 1-acylglycerophosphocholine (18:1) -> monolysocardiolipin (1-18:0, 2-16:1, 4-16:1) + phosphatidylcholine (1-18:1, 2-16:1) | mitochondrial membrane | 2.3.1.23 | G0VH57_NAUCC | -
MLCL (1-18:0, 2-16:1, 4-16:1):PC (1-16:0, 2-18:1) acyltransferase, mitochondrial membrane | monolysocardiolipin (1-18:0, 2-16:1, 4-16:1) + phosphatidylcholine (1-16:0, 2-18:1) -> cardiolipin (1-18:0, 2-16:1, 3-18:1, 4-16:1) + 1-acylglycerophosphocholine (16:0) | mitochondrial membrane | 2.3.1.23 | G0VH57_NAUCC | -
MLCL (1-18:0, 2-16:1, 4-16:1):PC (1-16:1, 2-18:1) acyltransferase, mitochondrial membrane (reversible) | cardiolipin (1-18:0, 2-16:1, 3-18:1, 4-16:1) + 1-acylglycerophosphocholine (16:1) -> monolysocardiolipin (1-18:0, 2-16:1, 4-16:1) + phosphatidylcholine (1-16:1, 2-18:1) | mitochondrial membrane | 2.3.1.23 | G0VH57_NAUCC | -
MLCL (1-18:0, 2-16:1, 4-16:1):PC (1-16:1, 2-18:1) acyltransferase, mitochondrial membrane | monolysocardiolipin (1-18:0, 2-16:1, 4-16:1) + phosphatidylcholine (1-16:1, 2-18:1) -> cardiolipin (1-18:0, 2-16:1, 3-18:1, 4-16:1) + 1-acylglycerophosphocholine (16:1) | mitochondrial membrane | 2.3.1.23 | G0VH57_NAUCC | -
MLCL (1-18:0, 2-16:1, 4-16:1):PC (1-18:0, 2-18:1) acyltransferase, mitochondrial membrane (reversible) | cardiolipin (1-18:0, 2-16:1, 3-18:1, 4-16:1) + 1-acylglycerophosphocholine (18:0) -> monolysocardiolipin (1-18:0, 2-16:1, 4-16:1) + phosphatidylcholine (1-18:0, 2-18:1) | mitochondrial membrane | 2.3.1.23 | G0VH57_NAUCC | -
MLCL (1-18:0, 2-16:1, 4-16:1):PC (1-18:1, 2-18:1) acyltransferase, mitochondrial membrane | monolysocardiolipin (1-18:0, 2-16:1, 4-16:1) + phosphatidylcholine (1-18:1, 2-18:1) -> cardiolipin (1-18:0, 2-16:1, 3-18:1, 4-16:1) + 1-acylglycerophosphocholine (18:1) | mitochondrial membrane | 2.3.1.23 | G0VH57_NAUCC | -
MLCL (1-18:0, 2-16:1, 4-16:1):PC (1-18:1, 2-18:1) acyltransferase, mitochondrial membrane (reversible) | cardiolipin (1-18:0, 2-16:1, 3-18:1, 4-16:1) + 1-acylglycerophosphocholine (18:1) -> monolysocardiolipin (1-18:0, 2-16:1, 4-16:1) + phosphatidylcholine (1-18:1, 2-18:1) | mitochondrial membrane | 2.3.1.23 | G0VH57_NAUCC | -
MLCL (1-16:1, 2-16:1, 4-18:1):PC (1-18:1, 2-18:1) acyltransferase, mitochondrial membrane | monolysocardiolipin (1-16:1, 2-16:1, 4-18:1) + phosphatidylcholine (1-18:1, 2-18:1) -> 1-acylglycerophosphocholine (18:1) + cardiolipin (1-16:1, 2-16:1, 3-18:1, 4-18:1) | mitochondrial membrane | 2.3.1.23 | G0VH57_NAUCC | -
MLCL (1-16:1, 2-16:1, 4-18:1):PC (1-18:1, 2-18:1) acyltransferase, mitochondrial membrane (reversible) | 1-acylglycerophosphocholine (18:1) + cardiolipin (1-16:1, 2-16:1, 3-18:1, 4-18:1) -> monolysocardiolipin (1-16:1, 2-16:1, 4-18:1) + phosphatidylcholine (1-18:1, 2-18:1) | mitochondrial membrane | 2.3.1.23 | G0VH57_NAUCC | -
MLCL (1-16:1, 2-16:1, 4-18:1):PC (1-16:1, 2-18:1) acyltransferase, mitochondrial membrane | monolysocardiolipin (1-16:1, 2-16:1, 4-18:1) + phosphatidylcholine (1-16:1, 2-18:1) -> 1-acylglycerophosphocholine (16:1) + cardiolipin (1-16:1, 2-16:1, 3-18:1, 4-18:1) | mitochondrial membrane | 2.3.1.23 | G0VH57_NAUCC | -
MLCL (1-16:0, 2-16:1, 4-18:1):PC (1-16:1, 2-18:1) acyltransferase, mitochondrial membrane (reversible) | 1-acylglycerophosphocholine (16:1) + cardiolipin (1-16:0, 2-16:1, 3-18:1, 4-18:1) -> monolysocardiolipin (1-16:0, 2-16:1, 4-18:1) + phosphatidylcholine (1-16:1, 2-18:1) | mitochondrial membrane | 2.3.1.23 | G0VH57_NAUCC | -
MLCL (1-18:0, 2-16:1, 4-18:1):PC (1-16:1, 2-18:1) acyltransferase, mitochondrial membrane | monolysocardiolipin (1-18:0, 2-16:1, 4-18:1) + phosphatidylcholine (1-16:1, 2-18:1) -> 1-acylglycerophosphocholine (16:1) + cardiolipin (1-18:0, 2-16:1, 3-18:1, 4-18:1) | mitochondrial membrane | 2.3.1.23 | G0VH57_NAUCC | -
MLCL (1-16:1, 2-16:1, 4-18:1):PC (1-16:1, 2-18:1) acyltransferase, mitochondrial membrane (reversible) | 1-acylglycerophosphocholine (16:1) + cardiolipin (1-16:1, 2-16:1, 3-18:1, 4-18:1) -> monolysocardiolipin (1-16:1, 2-16:1, 4-18:1) + phosphatidylcholine (1-16:1, 2-18:1) | mitochondrial membrane | 2.3.1.23 | G0VH57_NAUCC | -
MLCL (1-18:1, 2-16:1, 4-18:1):PC (1-16:1, 2-18:1) acyltransferase, mitochondrial membrane | monolysocardiolipin (1-18:1, 2-16:1, 4-18:1) + phosphatidylcholine (1-16:1, 2-18:1) -> 1-acylglycerophosphocholine (16:1) + cardiolipin (1-18:1, 2-16:1, 3-18:1, 4-18:1) | mitochondrial membrane | 2.3.1.23 | G0VH57_NAUCC | -
MLCL (1-18:0, 2-16:1, 4-18:1):PC (1-16:1, 2-16:1) acyltransferase, mitochondrial membrane (reversible) | cardiolipin (1-18:0, 2-16:1, 3-16:1, 4-18:1) + 1-acylglycerophosphocholine (16:1) -> monolysocardiolipin (1-18:0, 2-16:1, 4-18:1) + phosphatidylcholine (1-16:1, 2-16:1) | mitochondrial membrane | 2.3.1.23 | G0VH57_NAUCC | -
MLCL (1-18:0, 2-16:1, 4-18:1):PC (1-16:0, 2-16:1) acyltransferase, mitochondrial membrane | monolysocardiolipin (1-18:0, 2-16:1, 4-18:1) + phosphatidylcholine (1-16:0, 2-16:1) -> cardiolipin (1-18:0, 2-16:1, 3-16:1, 4-18:1) + 1-acylglycerophosphocholine (16:0) | mitochondrial membrane | 2.3.1.23 | G0VH57_NAUCC | -
CL (1-18:0, 2-16:1, 3-16:1, 4-18:1) phospholipase (1-position), mitochondrial membrane | H2O + cardiolipin (1-18:0, 2-16:1, 3-16:1, 4-18:1) -> H+ + monolysocardiolipin (2-16:1, 3-16:1, 4-18:1) + stearate | mitochondrial membrane | 3.5.1.- | G0VF91_NAUCC | -
MLCL (1-18:0, 2-16:1, 4-18:1):PC (1-16:0, 2-16:1) acyltransferase, mitochondrial membrane (reversible) | cardiolipin (1-18:0, 2-16:1, 3-16:1, 4-18:1) + 1-acylglycerophosphocholine (16:0) -> monolysocardiolipin (1-18:0, 2-16:1, 4-18:1) + phosphatidylcholine (1-16:0, 2-16:1) | mitochondrial membrane | 2.3.1.23 | G0VH57_NAUCC | -
MLCL (1-18:0, 2-16:1, 4-18:1):PC (1-16:1, 2-16:1) acyltransferase, mitochondrial membrane | monolysocardiolipin (1-18:0, 2-16:1, 4-18:1) + phosphatidylcholine (1-16:1, 2-16:1) -> cardiolipin (1-18:0, 2-16:1, 3-16:1, 4-18:1) + 1-acylglycerophosphocholine (16:1) | mitochondrial membrane | 2.3.1.23 | G0VH57_NAUCC | -
MLCL (1-18:0, 2-16:1, 4-18:1):PC (1-18:0, 2-16:1) acyltransferase, mitochondrial membrane (reversible) | cardiolipin (1-18:0, 2-16:1, 3-16:1, 4-18:1) + 1-acylglycerophosphocholine (18:0) -> monolysocardiolipin (1-18:0, 2-16:1, 4-18:1) + phosphatidylcholine (1-18:0, 2-16:1) | mitochondrial membrane | 2.3.1.23 | G0VH57_NAUCC | -
MLCL (1-18:0, 2-16:1, 4-18:1):PC (1-18:0, 2-16:1) acyltransferase, mitochondrial membrane | monolysocardiolipin (1-18:0, 2-16:1, 4-18:1) + phosphatidylcholine (1-18:0, 2-16:1) -> cardiolipin (1-18:0, 2-16:1, 3-16:1, 4-18:1) + 1-acylglycerophosphocholine (18:0) | mitochondrial membrane | 2.3.1.23 | G0VH57_NAUCC | -
MLCL (1-18:0, 2-16:1, 4-18:1):PC (1-18:1, 2-16:1) acyltransferase, mitochondrial membrane (reversible) | cardiolipin (1-18:0, 2-16:1, 3-16:1, 4-18:1) + 1-acylglycerophosphocholine (18:1) -> monolysocardiolipin (1-18:0, 2-16:1, 4-18:1) + phosphatidylcholine (1-18:1, 2-16:1) | mitochondrial membrane | 2.3.1.23 | G0VH57_NAUCC | -
MLCL (1-18:0, 2-16:1, 4-18:1):PC (1-18:1, 2-16:1) acyltransferase, mitochondrial membrane | monolysocardiolipin (1-18:0, 2-16:1, 4-18:1) + phosphatidylcholine (1-18:1, 2-16:1) -> cardiolipin (1-18:0, 2-16:1, 3-16:1, 4-18:1) + 1-acylglycerophosphocholine (18:1) | mitochondrial membrane | 2.3.1.23 | G0VH57_NAUCC | -
MLCL (1-18:0, 2-16:1, 4-18:1):PC (1-18:1, 2-18:1) acyltransferase, mitochondrial membrane (reversible) | 1-acylglycerophosphocholine (18:1) + cardiolipin (1-18:0, 2-16:1, 3-18:1, 4-18:1) -> monolysocardiolipin (1-18:0, 2-16:1, 4-18:1) + phosphatidylcholine (1-18:1, 2-18:1) | mitochondrial membrane | 2.3.1.23 | G0VH57_NAUCC | -
MLCL (1-18:0, 2-16:1, 4-18:1):PC (1-16:0, 2-18:1) acyltransferase, mitochondrial membrane | monolysocardiolipin (1-18:0, 2-16:1, 4-18:1) + phosphatidylcholine (1-16:0, 2-18:1) -> 1-acylglycerophosphocholine (16:0) + cardiolipin (1-18:0, 2-16:1, 3-18:1, 4-18:1) | mitochondrial membrane | 2.3.1.23 | G0VH57_NAUCC | -
MLCL (1-16:1, 2-16:1, 4-18:1):PC (1-16:0, 2-18:1) acyltransferase, mitochondrial membrane (reversible) | 1-acylglycerophosphocholine (16:0) + cardiolipin (1-16:1, 2-16:1, 3-18:1, 4-18:1) -> monolysocardiolipin (1-16:1, 2-16:1, 4-18:1) + phosphatidylcholine (1-16:0, 2-18:1) | mitochondrial membrane | 2.3.1.23 | G0VH57_NAUCC | -
MLCL (1-16:0, 2-18:1, 4-16:1):PC (1-16:0, 2-18:1) acyltransferase, mitochondrial membrane | monolysocardiolipin (1-16:0, 2-18:1, 4-16:1) + phosphatidylcholine (1-16:0, 2-18:1) -> cardiolipin (1-16:0, 2-18:1, 3-18:1, 4-16:1) + 1-acylglycerophosphocholine (16:0) | mitochondrial membrane | 2.3.1.23 | G0VH57_NAUCC | -
CL (1-16:0, 2-18:1, 3-18:1, 4-16:1) phospholipase (1-position), mitochondrial membrane | H2O + cardiolipin (1-16:0, 2-18:1, 3-18:1, 4-16:1) -> H+ + palmitate + monolysocardiolipin (2-18:1, 3-18:1, 4-16:1) | mitochondrial membrane | 3.5.1.- | G0VF91_NAUCC | -
MLCL (1-16:0, 2-18:1, 4-16:1):PC (1-16:0, 2-18:1) acyltransferase, mitochondrial membrane (reversible) | cardiolipin (1-16:0, 2-18:1, 3-18:1, 4-16:1) + 1-acylglycerophosphocholine (16:0) -> monolysocardiolipin (1-16:0, 2-18:1, 4-16:1) + phosphatidylcholine (1-16:0, 2-18:1) | mitochondrial membrane | 2.3.1.23 | G0VH57_NAUCC | -
MLCL (1-16:0, 2-18:1, 4-16:1):PC (1-16:0, 2-16:1) acyltransferase, mitochondrial membrane | monolysocardiolipin (1-16:0, 2-18:1, 4-16:1) + phosphatidylcholine (1-16:0, 2-16:1) -> cardiolipin (1-16:0, 2-18:1, 3-16:1, 4-16:1) + 1-acylglycerophosphocholine (16:0) | mitochondrial membrane | 2.3.1.23 | G0VH57_NAUCC | -
CL (1-16:0, 2-18:1, 3-16:1, 4-16:1) phospholipase (1-position), mitochondrial membrane | H2O + cardiolipin (1-16:0, 2-18:1, 3-16:1, 4-16:1) -> H+ + palmitate + monolysocardiolipin (2-18:1, 3-16:1, 4-16:1) | mitochondrial membrane | 3.5.1.- | G0VF91_NAUCC | -
MLCL (1-16:0, 2-18:1, 4-16:1):PC (1-16:0, 2-16:1) acyltransferase, mitochondrial membrane (reversible) | cardiolipin (1-16:0, 2-18:1, 3-16:1, 4-16:1) + 1-acylglycerophosphocholine (16:0) -> monolysocardiolipin (1-16:0, 2-18:1, 4-16:1) + phosphatidylcholine (1-16:0, 2-16:1) | mitochondrial membrane | 2.3.1.23 | G0VH57_NAUCC | -
MLCL (1-16:0, 2-18:1, 4-16:1):PC (1-16:1, 2-16:1) acyltransferase, mitochondrial membrane | monolysocardiolipin (1-16:0, 2-18:1, 4-16:1) + phosphatidylcholine (1-16:1, 2-16:1) -> cardiolipin (1-16:0, 2-18:1, 3-16:1, 4-16:1) + 1-acylglycerophosphocholine (16:1) | mitochondrial membrane | 2.3.1.23 | G0VH57_NAUCC | -
MLCL (1-16:0, 2-18:1, 4-16:1):PC (1-16:1, 2-16:1) acyltransferase, mitochondrial membrane (reversible) | cardiolipin (1-16:0, 2-18:1, 3-16:1, 4-16:1) + 1-acylglycerophosphocholine (16:1) -> monolysocardiolipin (1-16:0, 2-18:1, 4-16:1) + phosphatidylcholine (1-16:1, 2-16:1) | mitochondrial membrane | 2.3.1.23 | G0VH57_NAUCC | -
MLCL (1-16:0, 2-18:1, 4-16:1):PC (1-18:0, 2-16:1) acyltransferase, mitochondrial membrane | monolysocardiolipin (1-16:0, 2-18:1, 4-16:1) + phosphatidylcholine (1-18:0, 2-16:1) -> cardiolipin (1-16:0, 2-18:1, 3-16:1, 4-16:1) + 1-acylglycerophosphocholine (18:0) | mitochondrial membrane | 2.3.1.23 | G0VH57_NAUCC | -
MLCL (1-16:0, 2-18:1, 4-16:1):PC (1-18:0, 2-16:1) acyltransferase, mitochondrial membrane (reversible) | cardiolipin (1-16:0, 2-18:1, 3-16:1, 4-16:1) + 1-acylglycerophosphocholine (18:0) -> monolysocardiolipin (1-16:0, 2-18:1, 4-16:1) + phosphatidylcholine (1-18:0, 2-16:1) | mitochondrial membrane | 2.3.1.23 | G0VH57_NAUCC | -
MLCL (1-16:0, 2-18:1, 4-16:1):PC (1-18:1, 2-16:1) acyltransferase, mitochondrial membrane | monolysocardiolipin (1-16:0, 2-18:1, 4-16:1) + phosphatidylcholine (1-18:1, 2-16:1) -> cardiolipin (1-16:0, 2-18:1, 3-16:1, 4-16:1) + 1-acylglycerophosphocholine (18:1) | mitochondrial membrane | 2.3.1.23 | G0VH57_NAUCC | -
MLCL (1-16:0, 2-18:1, 4-16:1):PC (1-18:1, 2-16:1) acyltransferase, mitochondrial membrane (reversible) | cardiolipin (1-16:0, 2-18:1, 3-16:1, 4-16:1) + 1-acylglycerophosphocholine (18:1) -> monolysocardiolipin (1-16:0, 2-18:1, 4-16:1) + phosphatidylcholine (1-18:1, 2-16:1) | mitochondrial membrane | 2.3.1.23 | G0VH57_NAUCC | -
MLCL (1-16:0, 2-18:1, 4-16:1):PC (1-16:1, 2-18:1) acyltransferase, mitochondrial membrane | monolysocardiolipin (1-16:0, 2-18:1, 4-16:1) + phosphatidylcholine (1-16:1, 2-18:1) -> cardiolipin (1-16:0, 2-18:1, 3-18:1, 4-16:1) + 1-acylglycerophosphocholine (16:1) | mitochondrial membrane | 2.3.1.23 | G0VH57_NAUCC | -
MLCL (1-16:0, 2-18:1, 4-16:1):PC (1-16:1, 2-18:1) acyltransferase, mitochondrial membrane (reversible) | cardiolipin (1-16:0, 2-18:1, 3-18:1, 4-16:1) + 1-acylglycerophosphocholine (16:1) -> monolysocardiolipin (1-16:0, 2-18:1, 4-16:1) + phosphatidylcholine (1-16:1, 2-18:1) | mitochondrial membrane | 2.3.1.23 | G0VH57_NAUCC | -
MLCL (1-16:0, 2-18:1, 4-16:1):PC (1-18:0, 2-18:1) acyltransferase, mitochondrial membrane | monolysocardiolipin (1-16:0, 2-18:1, 4-16:1) + phosphatidylcholine (1-18:0, 2-18:1) -> cardiolipin (1-16:0, 2-18:1, 3-18:1, 4-16:1) + 1-acylglycerophosphocholine (18:0) | mitochondrial membrane | 2.3.1.23 | G0VH57_NAUCC | -
MLCL (1-16:0, 2-18:1, 4-16:1):PC (1-18:0, 2-18:1) acyltransferase, mitochondrial membrane (reversible) | cardiolipin (1-16:0, 2-18:1, 3-18:1, 4-16:1) + 1-acylglycerophosphocholine (18:0) -> monolysocardiolipin (1-16:0, 2-18:1, 4-16:1) + phosphatidylcholine (1-18:0, 2-18:1) | mitochondrial membrane | 2.3.1.23 | G0VH57_NAUCC | -
MLCL (1-16:0, 2-18:1, 4-16:1):PC (1-18:1, 2-18:1) acyltransferase, mitochondrial membrane | monolysocardiolipin (1-16:0, 2-18:1, 4-16:1) + phosphatidylcholine (1-18:1, 2-18:1) -> cardiolipin (1-16:0, 2-18:1, 3-18:1, 4-16:1) + 1-acylglycerophosphocholine (18:1) | mitochondrial membrane | 2.3.1.23 | G0VH57_NAUCC | -
MLCL (1-16:0, 2-18:1, 4-16:1):PC (1-18:1, 2-18:1) acyltransferase, mitochondrial membrane (reversible) | cardiolipin (1-16:0, 2-18:1, 3-18:1, 4-16:1) + 1-acylglycerophosphocholine (18:1) -> monolysocardiolipin (1-16:0, 2-18:1, 4-16:1) + phosphatidylcholine (1-18:1, 2-18:1) | mitochondrial membrane | 2.3.1.23 | G0VH57_NAUCC | -
MLCL (1-18:0, 2-16:1, 4-18:1):PC (1-18:1, 2-18:1) acyltransferase, mitochondrial membrane | monolysocardiolipin (1-18:0, 2-16:1, 4-18:1) + phosphatidylcholine (1-18:1, 2-18:1) -> 1-acylglycerophosphocholine (18:1) + cardiolipin (1-18:0, 2-16:1, 3-18:1, 4-18:1) | mitochondrial membrane | 2.3.1.23 | G0VH57_NAUCC | -
MLCL (1-18:1, 2-16:1, 4-18:1):PC (1-18:1, 2-18:1) acyltransferase, mitochondrial membrane (reversible) | 1-acylglycerophosphocholine (18:1) + cardiolipin (1-18:1, 2-16:1, 3-18:1, 4-18:1) -> monolysocardiolipin (1-18:1, 2-16:1, 4-18:1) + phosphatidylcholine (1-18:1, 2-18:1) | mitochondrial membrane | 2.3.1.23 | G0VH57_NAUCC | -

Subsystem: Glycerophospholipid metabolism